A KEGG organism pathway
Organism: Cherax quadricarinatus (Australian red claw crayfish) (Eukaryotes > Animals > other Arthropods > Crustaceans)
Projected from a reference pathway through KEGG orthologs, so not all of it need apply to this organism.

[Reaction sequence 1]
1. 1-Phosphatidyl-D-myo-inositol => 1-Phosphatidyl-1D-myo-inositol 4-phosphate. ATP + 1-Phosphatidyl-D-myo-inositol <=> ADP + 1-Phosphatidyl-1D-myo-inositol 4-phosphate (R03361, EC 2.7.1.67). Catalysed by phosphatidylinositol 4-kinase type 2: Pi4KIIalpha (128703420); phosphatidylinositol 4-kinase B: 128692826.
2. 1-Phosphatidyl-1D-myo-inositol 4-phosphate => 1-Phosphatidyl-D-myo-inositol 4,5-bisphosphate. ATP + 1-Phosphatidyl-1D-myo-inositol 4-phosphate <=> ADP + 1-Phosphatidyl-D-myo-inositol 4,5-bisphosphate (R03469, EC 2.7.1.68). Catalysed by 1-phosphatidylinositol-4-phosphate 5-kinase: 128701616.
3. 1-Phosphatidyl-D-myo-inositol 4,5-bisphosphate => D-myo-Inositol 1,4,5-trisphosphate. 1-Phosphatidyl-D-myo-inositol 4,5-bisphosphate + H2O <=> D-myo-Inositol 1,4,5-trisphosphate + 1,2-Diacyl-sn-glycerol (R03435, EC 3.1.4.11). Catalysed by phosphatidylinositol phospholipase C, gamma-1: sl (128704018); phosphatidylinositol phospholipase C, beta: 128688722, Plc21C (128699660).
4. D-myo-Inositol 1,4,5-trisphosphate => 1D-myo-Inositol 1,3,4,5-tetrakisphosphate. ATP + D-myo-Inositol 1,4,5-trisphosphate <=> ADP + 1D-myo-Inositol 1,3,4,5-tetrakisphosphate (R03433, EC 2.7.1.127). Catalysed by 1D-myo-inositol-triphosphate 3-kinase: 128697714.

[Reaction sequence 2 (genes listed for only part of it)]
1. 1D-myo-Inositol 1,3,4,5-tetrakisphosphate => 1D-myo-Inositol 1,3,4-trisphosphate. 1D-myo-Inositol 1,3,4,5-tetrakisphosphate + H2O <=> 1D-myo-Inositol 1,3,4-trisphosphate + Orthophosphate (R03430, EC 3.1.3.56). Catalysed by inositol polyphosphate 5-phosphatase INPP5A: 5PtaseI (128694612); inositol polyphosphate 5-phosphatase INPP5J/K: 128695389.
2. 1D-myo-Inositol 1,3,4-trisphosphate => D-myo-Inositol 3,4-bisphosphate. 1D-myo-Inositol 1,3,4-trisphosphate + H2O <=> D-myo-Inositol 3,4-bisphosphate + Orthophosphate (R03427, EC 3.1.3.57). Catalysed by inositol polyphosphate 1-phosphatase: Ipp (128694848).
3. D-myo-Inositol 3,4-bisphosphate => 1D-myo-Inositol 3-phosphate. Reaction R04372. No gene is listed for this step.
4. 1D-myo-Inositol 3-phosphate => myo-Inositol. 1D-myo-Inositol 3-phosphate + H2O <=> myo-Inositol + Orthophosphate (R01187, EC 3.1.3.25). Catalysed by myo-inositol-1(or 4)-monophosphatase: 128698257.

[Reaction sequence 3 (genes listed for only part of it)]
1. 1D-myo-Inositol 1,3,4-trisphosphate => 1D-myo-Inositol 1,3,4,6-tetrakisphosphate. ATP + 1D-myo-Inositol 1,3,4-trisphosphate <=> ADP + 1D-myo-Inositol 1,3,4,6-tetrakisphosphate (R03429, EC 2.7.1.159). Catalysed by inositol-1,3,4-trisphosphate 5/6-kinase / inositol-tetrakisphosphate 1-kinase: 128694259.
2. 1D-myo-Inositol 1,3,4,6-tetrakisphosphate => 1D-myo-Inositol 1,3,4,5,6-pentakisphosphate. ATP + 1D-myo-Inositol 1,3,4,6-tetrakisphosphate <=> ADP + 1D-myo-Inositol 1,3,4,5,6-pentakisphosphate (R03478, EC 2.7.1.140). Catalysed by inositol-polyphosphate multikinase: Ipk2 (128704162).
3. 1D-myo-Inositol 1,3,4,5,6-pentakisphosphate => Phytic acid. Reaction R05202. No gene is listed for this step.

[Further reactions]
* 1-Phosphatidyl-D-myo-inositol => Inositol 1-phosphate. 1-Phosphatidyl-D-myo-inositol + H2O <=> Inositol 1-phosphate + 1,2-Diacyl-sn-glycerol (R03332, EC 3.1.4.11). Catalysed by phosphatidylinositol phospholipase C, gamma-1: sl; phosphatidylinositol phospholipase C, beta: 128688722, Plc21C.
* Inositol 1-phosphate => myo-Inositol. Inositol 1-phosphate + H2O <=> myo-Inositol + Orthophosphate (R01185, EC 3.1.3.25). Catalysed by myo-inositol-1(or 4)-monophosphatase: 128698257.
* 3-Oxopropanoate => Acetyl-CoA. 3-Oxopropanoate + CoA + NAD+ <=> Acetyl-CoA + CO2 + NADH + H+ (R00705, EC 1.2.1.18, 1.2.1.27). Catalysed by malonate-semialdehyde dehydrogenase (acetylating) / methylmalonate-semialdehyde dehydrogenase: 128691094.
* 3-Oxopropanoate => Acetyl-CoA. 3-Oxopropanoate + CoA + NADP+ <=> Acetyl-CoA + CO2 + NADPH + H+ (R00706, EC 1.2.1.18). Catalysed by malonate-semialdehyde dehydrogenase (acetylating) / methylmalonate-semialdehyde dehydrogenase: 128691094.
* Glycerone phosphate => D-Glyceraldehyde 3-phosphate. D-Glyceraldehyde 3-phosphate <=> Glycerone phosphate (R01015, EC 5.3.1.1). Catalysed by triosephosphate isomerase (TIM): 128700830, 128701737, 128701738, 128701740.
* myo-Inositol => 1-Phosphatidyl-D-myo-inositol. CDP-diacylglycerol + myo-Inositol <=> CMP + 1-Phosphatidyl-D-myo-inositol (R01802, EC 2.7.8.11). Catalysed by CDP-diacylglycerol--inositol 3-phosphatidyltransferase: Pis (128695882).
* 1-Phosphatidyl-D-myo-inositol => 1-Phosphatidyl-1D-myo-inositol 3-phosphate. ATP + 1-Phosphatidyl-D-myo-inositol <=> ADP + 1-Phosphatidyl-1D-myo-inositol 3-phosphate (R03362, EC 2.7.1.137, 2.7.1.154). Catalysed by phosphatidylinositol 3-kinase: Pi3K59F (128684589); phosphatidylinositol-4-phosphate 3-kinase: Pi3K68D (128696477).
* 1-Phosphatidyl-1D-myo-inositol 3-phosphate => 1-Phosphatidyl-D-myo-inositol. 1-Phosphatidyl-1D-myo-inositol 3-phosphate + H2O <=> 1-Phosphatidyl-D-myo-inositol + Orthophosphate (R03363, EC 3.1.3.67). Catalysed by phosphatidylinositol-3,4,5-trisphosphate 3-phosphatase and dual-specificity protein phosphatase PTEN: 128701272.
* Phosphatidylinositol-3,4,5-trisphosphate => 1-Phosphatidyl-D-myo-inositol 4,5-bisphosphate. Phosphatidylinositol-3,4,5-trisphosphate + H2O <=> 1-Phosphatidyl-D-myo-inositol 4,5-bisphosphate + Orthophosphate (R04513, EC 3.1.3.67). Catalysed by phosphatidylinositol-3,4,5-trisphosphate 3-phosphatase and dual-specificity protein phosphatase PTEN: 128701272.
* 1-Phosphatidyl-D-myo-inositol 4,5-bisphosphate => 1-Phosphatidyl-1D-myo-inositol 4-phosphate. 1-Phosphatidyl-D-myo-inositol 4,5-bisphosphate + H2O <=> 1-Phosphatidyl-1D-myo-inositol 4-phosphate + Orthophosphate (R04404, EC 3.1.3.36). Catalysed by inositol polyphosphate 5-phosphatase INPP5B/F: Ocrl (128700331); inositol polyphosphate 5-phosphatase INPP5E: INPP5E (128695587); synaptojanin: Synj (128697094).
* 1-Phosphatidyl-1D-myo-inositol 4-phosphate => 1-Phosphatidyl-1D-myo-inositol 3,4-bisphosphate. ATP + 1-Phosphatidyl-1D-myo-inositol 4-phosphate <=> ADP + 1-Phosphatidyl-1D-myo-inositol 3,4-bisphosphate (R05795, EC 2.7.1.154). Catalysed by phosphatidylinositol-4-phosphate 3-kinase: Pi3K68D.
* 1-Phosphatidyl-1D-myo-inositol 3-phosphate => 1-Phosphatidyl-1D-myo-inositol 3,5-bisphosphate. ATP + 1-Phosphatidyl-1D-myo-inositol 3-phosphate <=> ADP + 1-Phosphatidyl-1D-myo-inositol 3,5-bisphosphate (R05802, EC 2.7.1.150). Catalysed by 1-phosphatidylinositol-3-phosphate 5-kinase: fab1 (128693956).
* 1-Phosphatidyl-1D-myo-inositol 3,5-bisphosphate => 1-Phosphatidyl-1D-myo-inositol 5-phosphate. 1-Phosphatidyl-1D-myo-inositol 3,5-bisphosphate + H2O <=> 1-Phosphatidyl-1D-myo-inositol 5-phosphate + Orthophosphate (R10928, EC 3.1.3.95). Catalysed by myotubularin-related protein 1/2: mtm (128699199); myotubularin-related protein 3/4: 128688147; myotubularin-related protein 6/7/8: Mtmr6 (128685082); myotubularin-related protein 14: EDTP (128692737).
* 1-Phosphatidyl-1D-myo-inositol 5-phosphate => 1-Phosphatidyl-D-myo-inositol 4,5-bisphosphate. ATP + 1-Phosphatidyl-1D-myo-inositol 5-phosphate <=> ADP + 1-Phosphatidyl-D-myo-inositol 4,5-bisphosphate (R05803, EC 2.7.1.149). Catalysed by 1-phosphatidylinositol-5-phosphate 4-kinase: 128684563.
* 1-Phosphatidyl-D-myo-inositol 4,5-bisphosphate => Phosphatidylinositol-3,4,5-trisphosphate. ATP + 1-Phosphatidyl-D-myo-inositol 4,5-bisphosphate <=> ADP + Phosphatidylinositol-3,4,5-trisphosphate (R04545, EC 2.7.1.153). Catalysed by phosphatidylinositol-4,5-bisphosphate 3-kinase catalytic subunit alpha/beta/delta: Pi3K92E (128700515).
* Phosphatidylinositol-3,4,5-trisphosphate => 1-Phosphatidyl-1D-myo-inositol 3,4-bisphosphate. Phosphatidylinositol-3,4,5-trisphosphate + H2O <=> 1-Phosphatidyl-1D-myo-inositol 3,4-bisphosphate + Orthophosphate (R09827, EC 3.1.3.36). Catalysed by inositol polyphosphate 5-phosphatase INPP5B/F: Ocrl; inositol polyphosphate 5-phosphatase INPP5E: INPP5E; synaptojanin: Synj.
* 1-Phosphatidyl-1D-myo-inositol 4-phosphate => 1-Phosphatidyl-D-myo-inositol. 1-Phosphatidyl-1D-myo-inositol 4-phosphate + H2O <=> 1-Phosphatidyl-D-myo-inositol + Orthophosphate (R11680, EC 3.1.3.-). Catalysed by phosphatidylinositol 4-phosphatase: Sac1 (128695901); phosphatidylinositol 4-phosphatase: sp3 (128697737).
* D-myo-Inositol 1,4,5-trisphosphate => 1D-myo-Inositol 1,4-bisphosphate. D-myo-Inositol 1,4,5-trisphosphate + H2O <=> 1D-myo-Inositol 1,4-bisphosphate + Orthophosphate (R03394, EC 3.1.3.56). Catalysed by inositol polyphosphate 5-phosphatase INPP5A: 5PtaseI; inositol polyphosphate 5-phosphatase INPP5J/K: 128695389.
* 1D-myo-Inositol 1,4-bisphosphate => myo-Inositol 4-phosphate. 1D-myo-Inositol 1,4-bisphosphate + H2O <=> myo-Inositol 4-phosphate + Orthophosphate (R03393, EC 3.1.3.57). Catalysed by inositol polyphosphate 1-phosphatase: Ipp.
* myo-Inositol 4-phosphate => myo-Inositol. myo-Inositol 4-phosphate + H2O <=> myo-Inositol + Orthophosphate (R01186, EC 3.1.3.25). Catalysed by myo-inositol-1(or 4)-monophosphatase: 128698257.
* D-myo-Inositol 1,4,5-trisphosphate => 1D-myo-Inositol 1,4,5,6-tetrakisphosphate. ATP + D-myo-Inositol 1,4,5-trisphosphate <=> ADP + 1D-myo-Inositol 1,4,5,6-tetrakisphosphate (R05800, EC 2.7.1.151). Catalysed by inositol-polyphosphate multikinase: Ipk2.
* 1D-myo-Inositol 1,4,5,6-tetrakisphosphate => 1D-myo-Inositol 1,3,4,5,6-pentakisphosphate. ATP + 1D-myo-Inositol 1,4,5,6-tetrakisphosphate <=> ADP + 1D-myo-Inositol 1,3,4,5,6-pentakisphosphate (R05801, EC 2.7.1.151). Catalysed by inositol-polyphosphate multikinase: Ipk2.
* 1D-myo-Inositol 1,3,4,5-tetrakisphosphate => D-myo-Inositol 1,4,5-trisphosphate. 1D-myo-Inositol 1,3,4,5-tetrakisphosphate + H2O <=> D-myo-Inositol 1,4,5-trisphosphate + Orthophosphate (R03434, EC 3.1.3.62). Catalysed by multiple inositol-polyphosphate phosphatase / 2,3-bisphosphoglycerate 3-phosphatase: 128689195, 128695923, 128695925, 138853830.
* 1D-myo-Inositol 1,3,4-trisphosphate => 1D-myo-Inositol 1,3,4,5-tetrakisphosphate. ATP + 1D-myo-Inositol 1,3,4-trisphosphate <=> ADP + 1D-myo-Inositol 1,3,4,5-tetrakisphosphate (R03428, EC 2.7.1.159). Catalysed by inositol-1,3,4-trisphosphate 5/6-kinase / inositol-tetrakisphosphate 1-kinase: 128694259.
* Phytic acid => 1-Diphosinositol pentakisphosphate. ATP + Phytic acid <=> ADP + 1-Diphosinositol pentakisphosphate (R05799, EC 2.7.4.24). Catalysed by inositol-hexakisphosphate/diphosphoinositol-pentakisphosphate 1-kinase: l(1)G0196 (128703143).
* 1-Diphosinositol pentakisphosphate => 1D-myo-Inositol 1,5-bis(diphosphate) 2,3,4,6-tetrakisphosphate. ATP + 1-Diphosinositol pentakisphosphate <=> ADP + 1D-myo-Inositol 1,5-bis(diphosphate) 2,3,4,6-tetrakisphosphate (R10548, EC 2.7.4.21). Catalysed by inositol-hexakisphosphate 5-kinase: Ip6k (128694281).
* Phytic acid => 5-PP-InsP5. ATP + Phytic acid <=> ADP + 5-PP-InsP5 (R09087, EC 2.7.4.21). Catalysed by inositol-hexakisphosphate 5-kinase: Ip6k.
* 5-PP-InsP5 => 1D-myo-Inositol 1,5-bis(diphosphate) 2,3,4,6-tetrakisphosphate. ATP + 5-PP-InsP5 <=> ADP + 1D-myo-Inositol 1,5-bis(diphosphate) 2,3,4,6-tetrakisphosphate (R08964, EC 2.7.4.24). Catalysed by inositol-hexakisphosphate/diphosphoinositol-pentakisphosphate 1-kinase: l(1)G0196.
* 1D-myo-Inositol 3,4,5,6-tetrakisphosphate <=> 1D-myo-Inositol 1,3,4,5,6-pentakisphosphate. ATP + 1D-myo-Inositol 3,4,5,6-tetrakisphosphate <=> ADP + 1D-myo-Inositol 1,3,4,5,6-pentakisphosphate (R03479, EC 2.7.1.134). Catalysed by inositol-1,3,4-trisphosphate 5/6-kinase / inositol-tetrakisphosphate 1-kinase: 128694259.

Name of this pathway: Inositol phosphate metabolism - Cherax quadricarinatus (Australian red claw crayfish)
KEGG pathway cqd00562
Class: Metabolism > Carbohydrate metabolism

[Modules complete in this genome]
* Inositol phosphate metabolism, PI=> PIP2 => Ins(1,4,5)P3 => Ins(1,3,4,5)P4 (M00130)
